Inositol phosphate metabolism - Marinobacter metalliresistant
KEGG pathway mmee00562
Organism: Marinobacter metalliresistant (Prokaryotes > Bacteria > other Gammaproteobacteria > Marinobacter)
Genes are placed on KEGG's reference pathway by orthology. The organism may not use every step.
Class: Metabolism > Carbohydrate metabolism

[Reactions]
* 1D-myo-Inositol 3-phosphate => myo-Inositol. 1D-myo-Inositol 3-phosphate + H2O <=> myo-Inositol + Orthophosphate (R01187, EC 3.1.3.25). Catalysed by myo-inositol-1(or 4)-monophosphatase: NLK58_01330, NLK58_10975.
* Inositol 1-phosphate => myo-Inositol. Inositol 1-phosphate + H2O <=> myo-Inositol + Orthophosphate (R01185, EC 3.1.3.25). Catalysed by myo-inositol-1(or 4)-monophosphatase: NLK58_01330, NLK58_10975.
* 3-Oxopropanoate => Acetyl-CoA. 3-Oxopropanoate + CoA + NAD+ <=> Acetyl-CoA + CO2 + NADH + H+ (R00705, EC 1.2.1.18, 1.2.1.27). Catalysed by malonate-semialdehyde dehydrogenase (acetylating) / methylmalonate-semialdehyde dehydrogenase: NLK58_07480, NLK58_19040.
* 3-Oxopropanoate => Acetyl-CoA. 3-Oxopropanoate + CoA + NADP+ <=> Acetyl-CoA + CO2 + NADPH + H+ (R00706, EC 1.2.1.18). Catalysed by malonate-semialdehyde dehydrogenase (acetylating) / methylmalonate-semialdehyde dehydrogenase: NLK58_07480, NLK58_19040.
* Glycerone phosphate => D-Glyceraldehyde 3-phosphate. D-Glyceraldehyde 3-phosphate <=> Glycerone phosphate (R01015, EC 5.3.1.1). Catalysed by triosephosphate isomerase (TIM): tpiA (NLK58_04520), tpiA (NLK58_10205).
* myo-Inositol 4-phosphate => myo-Inositol. myo-Inositol 4-phosphate + H2O <=> myo-Inositol + Orthophosphate (R01186, EC 3.1.3.25). Catalysed by myo-inositol-1(or 4)-monophosphatase: NLK58_01330, NLK58_10975.
